Pathway: Sulfur metabolism - Streptomonospora nanhaiensis
KEGG pathway snah00920
Organism: Streptomonospora nanhaiensis (Prokaryotes > Bacteria > Actinomycetota > Streptomonospora)
Projected from a reference pathway through KEGG orthologs, so not all of it need apply to this organism.
Class: Metabolism > Energy metabolism

Sulfur is an essential element for life and the metabolism of organic sulfur compounds plays an important role in the global sulfur cycle. Sulfur occurs in various oxidation states ranging from +6 in sulfate to -2 in sulfide (H2S). Sulfate reduction can occur in both an energy consuming assimilatory pathway and an energy producing dissimilatory pathway. The assimilatory pathway, which is found in a wide range of organisms, produces reduced sulfur compounds for the biosynthesis of S-containing amino acids and does not lead to direct excretion of sulfide. In the dissimilatory pathway, which is restricted to obligatory anaerobic bacterial and archaeal lineages, sulfate (or sulfur) is the terminal electron acceptor of the respiratory chain producing large quantities of inorganic sulfide. Both pathways start from the activation of sulfate by reaction with ATP to form adenylyl sulfate (APS). In the assimilatory pathway APS is converted to 3'-phosphoadenylyl sulfate (PAPS) and then reduced to sulfite, and sulfite is further reduced to sulfide by the assimilatory sulfite reductase. In the dissimilatory pathway APS is directly reduced to sulfite, and sulfite is further reduced to sulfide by the dissimilatory sulfite reductase. The capacity for oxidation of sulfur is quite widespread among bacteria and archaea, comprising phototrophs and chemolithoautotrophs. The SOX (sulfur-oxidation) system is a well-known sulfur oxidation pathway and is found in both photosynthetic and non-photosynthetic sulfur-oxidizing bacteria. Green sulfur bacteria and purple sulfur bacteria carry out anoxygenic photosynthesis with reduced sulfur compounds such as sulfide and elemental sulfur, as well as thiosulfate (in some species with the SOX system), as the electron donor for photoautotrophic growth. In some chemolithoautotrophic sulfur oxidizers (such as Thiobacillus denitrificans), it has been suggested that dissimilatory sulfur reduction enzymes operate in the reverse direction, forming a sulfur oxidation pathway from sulfite to APS and then to sulfate.

[Assimilatory sulfate reduction, sulfate => H2S (module M00176, partly present)]
1) Sulfate <=> Adenylyl sulfate. ATP + Sulfate <=> Diphosphate + Adenylyl sulfate (R00529, EC 2.7.7.4). Catalysed by sulfate adenylyltransferase subunit 1: cysN (OUQ99_04290); sulfate adenylyltransferase subunit 2: cysD (OUQ99_04285); sulfate adenylyltransferase: cysC (OUQ99_26990).
2) Adenylyl sulfate => 3'-Phosphoadenylyl sulfate. Reaction R00509. No gene is listed for this step.
3) 3'-Phosphoadenylyl sulfate => Sulfite. Thioredoxin + 3'-Phosphoadenylyl sulfate <=> Thioredoxin disulfide + Sulfite + Adenosine 3',5'-bisphosphate (R02021, EC 1.8.4.8). Catalysed by phosphoadenosine phosphosulfate reductase: OUQ99_10265.
4) Sulfite <=> Hydrogen sulfide. Hydrogen sulfide + 6 Oxidized ferredoxin + 3 H2O <=> Sulfite + 6 Reduced ferredoxin + 6 H+ (R00859, EC 1.8.7.1). Catalysed by sulfite reductase (ferredoxin): OUQ99_10275.

[Further reactions]
  O-Acetyl-L-serine + Hydrogen sulfide => L-Cysteine. O-Acetyl-L-serine + Hydrogen sulfide <=> L-Cysteine + Acetate (R00897, EC 2.5.1.47). Catalysed by cysteine synthase: OUQ99_07365.
  3'-Phosphoadenylyl sulfate => Adenylyl sulfate. 3'-Phosphoadenylyl sulfate + H2O <=> Adenylyl sulfate + Orthophosphate (R00508, EC 3.1.3.7). Catalysed by 3'(2'), 5'-bisphosphate nucleotidase: OUQ99_04280, OUQ99_07445.
  O-Succinyl-L-homoserine + Hydrogen sulfide => Succinate + L-Homocysteine. O-Succinyl-L-homoserine + Hydrogen sulfide <=> L-Homocysteine + Succinate (R01288, EC 2.5.1.48). Catalysed by cystathionine gamma-synthase: OUQ99_26890.
  Thiosulfate => Sulfite. Thiosulfate + Cyanide ion <=> Sulfite + Thiocyanate (R01931, EC 2.8.1.1). Catalysed by thiosulfate/3-mercaptopyruvate sulfurtransferase: OUQ99_02430, OUQ99_08230, OUQ99_27345.
  Taurine => Sulfite. Taurine + 2-Oxoglutarate + Oxygen <=> Sulfite + Aminoacetaldehyde + Succinate + CO2 (R05320, EC 1.14.11.17). Catalysed by taurine dioxygenase: OUQ99_13120.
  Alkanesulfonate => Sulfite. Alkanesulfonate + Reduced FMN + Oxygen <=> Aldehyde + FMN + Sulfite + H2O (R07210, EC 1.14.14.5). Catalysed by FMN reductase: OUQ99_05500, OUQ99_16355, OUQ99_20685; alkanesulfonate monooxygenase: OUQ99_20680.
  Methanesulfonic acid => Sulfite. Methanesulfonic acid + Reduced FMN + Oxygen <=> FMN + Sulfite + H2O + Formaldehyde (R10206, EC 1.14.14.34, 1.14.14.5). Catalysed by FMN reductase: OUQ99_05500, OUQ99_16355, OUQ99_20685; alkanesulfonate monooxygenase: OUQ99_20680.

[Other genes on the map]
  OUQ99_20620: ABC transporter substrate-binding protein [K15553]
  OUQ99_20640: ABC transporter substrate-binding protein [K15553]
  OUQ99_09640: ABC transporter permease [K15554]
  OUQ99_20610: ABC transporter permease subunit [K15554]
  OUQ99_09645: ABC transporter ATP-binding protein [K15555; EC 7.6.2.14]
  OUQ99_20615: ABC transporter ATP-binding protein [K15555; EC 7.6.2.14]

[Compounds on the reference map, across all species]
Acetate; Succinate; 3'-Phosphoadenylyl sulfate; Adenosine 3',5'-bisphosphate; Sulfate; L-Serine; Acetaldehyde; Sulfur; Sulfite; L-Cysteine; L-Homocysteine; Adenylyl sulfate; Taurine; L-Homoserine; Hydrogen sulfide; Thiosulfate; Methanethiol; Dimethyl sulfide; O-Acetyl-L-serine; O-Succinyl-L-homoserine; Trithionate; Tetrathionate; 2-(Methylthio)ethanesulfonate; S,S-Dimethyl-beta-propiothetin; 3-(Methylthio)propanoate; Dimethyl sulfone; Dimethyl sulfoxide; Methanesulfonic acid; Alkanesulfonate; S-Sulfanylglutathione; Polysulfide; 3-(Methylthio)propanoyl-CoA; 3-(Methylthio)acryloyl-CoA; Protein-trisulfide

[Related pathways]
  Glycine, serine and threonine metabolism; Cysteine and methionine metabolism; Methane metabolism; Other carbon fixation pathways
